Protein homeostasis > proteolysis > metallopeptidase activities > aminopeptidase activities > M24-class aminopeptidase activities > methionyl aminopeptidase (MAP2)
Oryza sativa Japonica Group, MapMan bin assignment (MapMan store resource 541)

Identifier: 19.4.5.6.5.3
Parent bin: Protein homeostasis > proteolysis > metallopeptidase activities > aminopeptidase activities > M24-class aminopeptidase activities

Genes assigned to this bin (2):
- LOC4346194 (methionine aminopeptidase 2A)
- LOC4352851 (methionine aminopeptidase 2B)
